Aminoacyl-tRNA biosynthesis - Malurus melanocephalus (red-backed fairy wren)
KEGG pathway mmea00970
Organism: Malurus melanocephalus (red-backed fairy wren) (Eukaryotes > Animals > Birds > Passeriformes)
Derived from the reference map by orthology, which does not show that the pathway is active here.
Class: Genetic Information Processing > Translation

[Reactions]
L-Tyrosine => L-Tyrosyl-tRNA(Tyr). ATP + L-Tyrosine + tRNA(Tyr) <=> AMP + Diphosphate + L-Tyrosyl-tRNA(Tyr) (R02918, EC 6.1.1.1). Catalysed by tyrosyl-tRNA synthetase: YARS1 (130585635), YARS2 (130582834).
L-Alanine => L-Alanyl-tRNA. ATP + L-Alanine + tRNA(Ala) <=> AMP + Diphosphate + L-Alanyl-tRNA (R03038, EC 6.1.1.7). Catalysed by alanyl-tRNA synthetase: AARS2 (130576294), AARS1 (130579549).
L-Arginine => L-Arginyl-tRNA(Arg). ATP + L-Arginine + tRNA(Arg) <=> AMP + Diphosphate + L-Arginyl-tRNA(Arg) (R03646, EC 6.1.1.19). Catalysed by arginyl-tRNA synthetase: RARS2 (130582151), RARS1 (130579327).
L-Asparagine => L-Asparaginyl-tRNA(Asn). ATP + L-Asparagine + tRNA(Asn) <=> AMP + Diphosphate + L-Asparaginyl-tRNA(Asn) (R03648, EC 6.1.1.22). Catalysed by asparaginyl-tRNA synthetase: NARS2 (130572390), NARS1 (130583858).
L-Asparaginyl-tRNA(Asn) => L-Aspartyl-tRNA(Asn). L-Asparaginyl-tRNA(Asn) + L-Glutamate + Orthophosphate + ADP <=> L-Aspartyl-tRNA(Asn) + L-Glutamine + ATP + H2O (R04212, EC 6.3.5.6). Catalysed by aspartyl-tRNA(Asn)/glutamyl-tRNA(Gln) amidotransferase subunit A: QRSL1 (130589023); aspartyl-tRNA(Asn)/glutamyl-tRNA(Gln) amidotransferase subunit B: GATB (130579502); aspartyl-tRNA(Asn)/glutamyl-tRNA(Gln) amidotransferase subunit C: GATC (130578254).
L-Cysteine => L-Cysteinyl-tRNA(Cys). ATP + L-Cysteine + tRNA(Cys) <=> AMP + Diphosphate + L-Cysteinyl-tRNA(Cys) (R03650, EC 6.1.1.16). Catalysed by cysteinyl-tRNA synthetase: CARS1 (130575383), CARS2 (130589059).
L-Glutamine => Glutaminyl-tRNA. ATP + L-Glutamine + tRNA(Gln) <=> AMP + Diphosphate + Glutaminyl-tRNA (R03652, EC 6.1.1.18). Catalysed by glutaminyl-tRNA synthetase: QARS1 (130589149).
Glutaminyl-tRNA => L-Glutamyl-tRNA(Gln). Glutaminyl-tRNA + L-Glutamate + Orthophosphate + ADP <=> L-Glutamyl-tRNA(Gln) + L-Glutamine + ATP + H2O (R03905, EC 6.3.5.7). Catalysed by aspartyl-tRNA(Asn)/glutamyl-tRNA(Gln) amidotransferase subunit A: QRSL1; aspartyl-tRNA(Asn)/glutamyl-tRNA(Gln) amidotransferase subunit B: GATB; aspartyl-tRNA(Asn)/glutamyl-tRNA(Gln) amidotransferase subunit C: GATC.
Glycine => Glycyl-tRNA(Gly). ATP + Glycine + tRNA(Gly) <=> AMP + Diphosphate + Glycyl-tRNA(Gly) (R03654, EC 6.1.1.14). Catalysed by glycyl-tRNA synthetase: GARS1 (130576317).
L-Histidine => L-Histidyl-tRNA(His). ATP + L-Histidine + tRNA(His) <=> AMP + Diphosphate + L-Histidyl-tRNA(His) (R03655, EC 6.1.1.21). Catalysed by histidyl-tRNA synthetase: 130580298, 130580300.
L-Isoleucine => L-Isoleucyl-tRNA(Ile). ATP + L-Isoleucine + tRNA(Ile) <=> AMP + Diphosphate + L-Isoleucyl-tRNA(Ile) (R03656, EC 6.1.1.5). Catalysed by isoleucyl-tRNA synthetase: IARS2 (130585809), IARS1 (130574709).
L-Leucine => L-Leucyl-tRNA. ATP + L-Leucine + tRNA(Leu) <=> AMP + Diphosphate + L-Leucyl-tRNA (R03657, EC 6.1.1.4). Catalysed by leucyl-tRNA synthetase: LARS1 (130583834), LARS2 (130574469).
L-Lysine => L-Lysyl-tRNA. ATP + L-Lysine + tRNA(Lys) <=> AMP + Diphosphate + L-Lysyl-tRNA (R03658, EC 6.1.1.6). Catalysed by lysyl-tRNA synthetase, class II: KARS1 (130583597).
L-Methionine => L-Methionyl-tRNA. ATP + L-Methionine + tRNA(Met) <=> AMP + Diphosphate + L-Methionyl-tRNA (R03659, EC 6.1.1.10). Catalysed by methionyl-tRNA synthetase: MARS1 (130587211), MARS2 (130578743).
L-Methionyl-tRNA + 10-Formyltetrahydrofolate <=> Tetrahydrofolate + N-Formylmethionyl-tRNA (R03940, EC 2.1.2.9). Catalysed by methionyl-tRNA formyltransferase: MTFMT (130577159).
L-Phenylalanine => L-Phenylalanyl-tRNA(Phe). ATP + L-Phenylalanine + tRNA(Phe) <=> AMP + Diphosphate + L-Phenylalanyl-tRNA(Phe) (R03660, EC 6.1.1.20). Catalysed by phenylalanyl-tRNA synthetase alpha chain: FARS2 (130575321); phenylalanyl-tRNA synthetase beta chain: FARSB (130585398).
L-Proline => L-Prolyl-tRNA(Pro). ATP + L-Proline + tRNA(Pro) <=> AMP + Diphosphate + L-Prolyl-tRNA(Pro) (R03661, EC 6.1.1.15). Catalysed by prolyl-tRNA synthetase: PARS2 (130574031); bifunctional glutamyl/prolyl-tRNA synthetase: EPRS1 (130585812).
L-Serine => L-Seryl-tRNA(Ser). ATP + L-Serine + tRNA(Ser) <=> AMP + Diphosphate + L-Seryl-tRNA(Ser) (R03662, EC 6.1.1.11). Catalysed by seryl-tRNA synthetase: SARS2 (130586510), SARS1 (130578360).
L-Threonine => L-Threonyl-tRNA(Thr). ATP + L-Threonine + tRNA(Thr) <=> AMP + Diphosphate + L-Threonyl-tRNA(Thr) (R03663, EC 6.1.1.3). Catalysed by threonyl-tRNA synthetase: TARS2 (130586603), TARS3 (130576899), TARS1 (130581824).
L-Tryptophan => L-Tryptophanyl-tRNA(Trp). ATP + L-Tryptophan + tRNA(Trp) <=> AMP + Diphosphate + L-Tryptophanyl-tRNA(Trp) (R03664, EC 6.1.1.2). Catalysed by tryptophanyl-tRNA synthetase: WARS1 (130580266), WARS2 (130582279).
L-Aspartate => L-Aspartyl-tRNA(Asp). tRNA(Asp) + L-Aspartate + ATP <=> L-Aspartyl-tRNA(Asp) + Diphosphate + AMP (R05577, EC 6.1.1.12). Catalysed by aspartyl-tRNA synthetase: DARS2 (130583585); aspartyl-tRNA synthetase: DARS1 (130573816).
L-Glutamate => L-Glutamyl-tRNA(Glu). tRNA(Glu) + L-Glutamate + ATP <=> L-Glutamyl-tRNA(Glu) + Diphosphate + AMP (R05578, EC 6.1.1.17). Catalysed by glutamyl-tRNA synthetase: EARS2 (130576478); bifunctional glutamyl/prolyl-tRNA synthetase: EPRS1.
L-Serine => L-Seryl-tRNA(Sec). ATP + L-Serine + tRNA(Sec) <=> AMP + Diphosphate + L-Seryl-tRNA(Sec) (R08218, EC 6.1.1.11). Catalysed by seryl-tRNA synthetase: SARS2, SARS1.
L-Seryl-tRNA(Sec) => O-Phosphoseryl-tRNA(Sec). L-Seryl-tRNA(Sec) + ATP <=> O-Phosphoseryl-tRNA(Sec) + ADP (R08223, EC 2.7.1.164). Catalysed by O-phosphoseryl-tRNA(Sec) kinase: PSTK (130583488).
O-Phosphoseryl-tRNA(Sec) => L-Selenocysteinyl-tRNA(Sec). O-Phosphoseryl-tRNA(Sec) + Selenophosphoric acid + H2O <=> L-Selenocysteinyl-tRNA(Sec) + 2 Orthophosphate (R08224, EC 2.9.1.2). Catalysed by O-phospho-L-seryl-tRNASec:L-selenocysteinyl-tRNA synthase: SEPSECS (130572986).
